One subsystem of Lelliottia_amnigena_S47_bc47__testmultiplegenomes_RAST_fbamodel_SEED_model (TheMEMOLab/SalmonMicrobialGenomeAtlas_SMGA), a genome-scale metabolic model of Lelliottia amnigena: 9 reactions and 8 genes.
The model file names no subsystems; reactions are grouped by the subsystem or pathway that their identifiers have in BiGG, VMH, KEGG or MetaCyc, so a group may be only a fragment of its pathway.

1. ATP:4-amino-5-hydroxymethyl-2-methylpyrimidine 5-phosphotransferase, EC 2.7.1.49
   ATP + Toxopyrimidine -> ADP + H+ + 4-Amino-5-phosphomethyl-2-methylpyrimidine  (cytosol_0)
   Genes: Lelliottia_amnigena_S47_bc47__testmultiplegenomes.RAST.CDS.465

2. ATP:4-amino-2-methyl-5-phosphomethylpyrimidine phosphotransferase, EC 2.7.4.7
   ATP + H+ + 4-Amino-5-phosphomethyl-2-methylpyrimidine -> ADP + 4-Amino-2-methyl-5-diphosphomethylpyrimidine  (cytosol_0)
   Genes: Lelliottia_amnigena_S47_bc47__testmultiplegenomes.RAST.CDS.465

3. 2 methyl 4 amino 5 hydroxymethylpyrimidine diphosphate 4 methyl 5 2 phosphoethyl thiazole 2 methyl 4 aminopyridine 5 methenyltransferase, EC 2.5.1.3
   4-Methyl-5--2-phosphoethyl-thiazole + 4-Amino-2-methyl-5-diphosphomethylpyrimidine -> PPi + Thiamine phosphate  (cytosol_0)
   Genes: Lelliottia_amnigena_S47_bc47__testmultiplegenomes.RAST.CDS.3624

4. ATP:thiamin-phosphate phosphotransferase, EC 2.7.4.16
   ATP + H+ + Thiamine phosphate -> ADP + TPP  (cytosol_0)
   Genes: Lelliottia_amnigena_S47_bc47__testmultiplegenomes.RAST.CDS.2864

5. thiamine phosphate diphosphorylase, EC 2.5.1.3
   2 H+ + 4-Amino-2-methyl-5-diphosphomethylpyrimidine + 2-(2-Carboxy-4-methylthiazol-5-yl)ethyl phosphate -> CO2 + PPi + Thiamine phosphate  (cytosol_0)
   Genes: Lelliottia_amnigena_S47_bc47__testmultiplegenomes.RAST.CDS.3624

6. thiC gene name, EC 4.1.99.17
   S-Adenosyl-L-methionine + AIR <-> Formate + L-Methionine + H+ + CO + 4-Amino-5-phosphomethyl-2-methylpyrimidine + 5'-Deoxyadenosine  (cytosol_0)
   Genes: Lelliottia_amnigena_S47_bc47__testmultiplegenomes.RAST.CDS.3622 or Lelliottia_amnigena_S47_bc47__testmultiplegenomes.RAST.CDS.3623

7. 1-Deoxy-D-xylulose-5-phosphate pyruvate-lyase (carboxylating), EC 2.2.1.7
   Pyruvate + H+ + Glyceraldehyde3-phosphate -> CO2 + 1-deoxy-D-xylulose5-phosphate  (cytosol_0)
   Genes: Lelliottia_amnigena_S47_bc47__testmultiplegenomes.RAST.CDS.2862

8. ATP:4-methyl-5-(2-hydroxyethyl)-thiazole 2-phosphotransferase, EC 2.7.1.50
   ATP + 4-Methyl-5--2-hydroxyethyl-thiazole -> ADP + H+ + 4-Methyl-5--2-phosphoethyl-thiazole  (cytosol_0)
   Genes: Lelliottia_amnigena_S47_bc47__testmultiplegenomes.RAST.CDS.464

9. ATP:thiamine phosphotransferase, EC 2.7.1.89
   ATP + Thiamin -> ADP + H+ + Thiamine phosphate  (cytosol_0)
   Genes: Lelliottia_amnigena_S47_bc47__testmultiplegenomes.RAST.CDS.2057

Genes: Lelliottia_amnigena_S47_bc47__testmultiplegenomes.RAST.CDS.3624, Lelliottia_amnigena_S47_bc47__testmultiplegenomes.RAST.CDS.465, Lelliottia_amnigena_S47_bc47__testmultiplegenomes.RAST.CDS.2862, Lelliottia_amnigena_S47_bc47__testmultiplegenomes.RAST.CDS.464, Lelliottia_amnigena_S47_bc47__testmultiplegenomes.RAST.CDS.2864, Lelliottia_amnigena_S47_bc47__testmultiplegenomes.RAST.CDS.2057, Lelliottia_amnigena_S47_bc47__testmultiplegenomes.RAST.CDS.3622, Lelliottia_amnigena_S47_bc47__testmultiplegenomes.RAST.CDS.3623

Subsystem: Thiamine metabolism